One subsystem of EMBL GEMs Lysobacter arseniciresistens ZS79, a genome-scale metabolic model of Lysobacter arseniciresistens ZS79: 6 reactions and 3 genes.
The model file names no subsystems; reactions are grouped by the subsystem or pathway that their identifiers have in BiGG, VMH, KEGG or MetaCyc, so a group may be only a fragment of its pathway.

1. Acetyl CoA C acyltransferase  decanoyl CoA, EC 2.3.1.16
   Acetyl-CoA + Decanoyl CoA ⇌ 3-Oxododecanoyl-CoA + Coenzyme A  (cytosol)
   Genes: WP_036206137.1

2. Acetyl CoA C acyltransferase  dodecanoyl CoA
   Acetyl-CoA + Dodecanoyl CoA n C120CoA ⇌ 3-Oxotetradecanoyl-CoA + Coenzyme A  (cytosol)
   Genes: WP_036206137.1

3. Acyl CoA dehydrogenase  2 methylbutnoyl CoA, EC 1.3.99.2
   O2 + 2 2-Methylbutanoyl-CoA → 2 H2O + 2 Trans-2-Methylbut-2-enoyl-CoA  (cytosol)
   Genes: WP_036208148.1

4. Acyl CoA dehydrogenase  decanoyl CoA, EC 1.1.1, 1.3.99.3
   Nicotinamide adenine dinucleotide + Decanoyl CoA ⇌ Trans-Dec-2-enoyl-CoA + H+ + Nicotinamide adenine dinucleotide - reduced  (cytosol)
   Genes: WP_036208148.1

5. Acyl CoA dehydrogenase  dodecanoyl CoA
   Nicotinamide adenine dinucleotide + Dodecanoyl CoA n C120CoA ⇌ H+ + Nicotinamide adenine dinucleotide - reduced + Trans Dodec 2 enoyl CoA  (cytosol)
   Genes: WP_036208148.1

6. 3 hydroxyacyl CoA dehydrogenase
   Nicotinamide adenine dinucleotide + 3-Hydroxy-2-methylpropanoate → H+ + Nicotinamide adenine dinucleotide - reduced + S Methylmalonate semialdehyde  (cytosol)
   Genes: WP_036206135.1

Genes: WP_036206137.1, WP_036208148.1, WP_036206135.1

Subsystem: Lipids